[NiFe] hydrogenase maturation in Martinezella lusitana

Class: Protein modification. Proteins placed by automatic annotation (unreviewed entries).

Member. Genes: GA0061101_13030 (A0A1C3XAS8)
  C-terminal L-cysteinyl-[HypE protein] + carbamoyl phosphate + ATP + H2O = C-terminal S-carboxamide-L-cysteinyl-[HypE protein] + AMP + phosphate + diphosphate + H(+) [RHEA:55636]
Other members. Genes: GGD46_005514 (A0A7X0MGH6)
